Receptor: HJV
Organism: Equus caballus

Ligands in cell-cell communication lists:
1. BMP2: listed by ConnectomeDB2025; inferred from the human pair; PMID 18287331, 23029472
2. BMP4: listed by ConnectomeDB2025; inferred from the human pair; PMID 18326817, 23029472
3. BMP5: listed by ConnectomeDB2025; inferred from the human pair; PMID 23029472
4. BMP6: listed by ConnectomeDB2025; inferred from the human pair; PMID 23029472
5. BMP7: listed by ConnectomeDB2025; inferred from the human pair; PMID 23029472
6. TMPRSS6: listed by ConnectomeDB2025; inferred from the human pair; PMID 18976966